# RNA biosynthesis > RNA polymerase II-dependent transcription > RNA polymerase-II phosphorylation/dephosphorylation > CTDK-I protein kinase complex

Organism: Zoysia japonica ssp. nagirizaki
Source: MapMan bin assignment (PLAZA 5.0)

RNA biosynthesis > RNA polymerase II-dependent transcription > RNA polymerase-II phosphorylation/dephosphorylation > CTDK-I protein kinase complex > T-class cyclin regulatory component (1):
Zjn_sc00049.1.g04030.1.sm.mkhc

Identifier: 15.3.2.1
Parent bin: RNA biosynthesis > RNA polymerase II-dependent transcription > RNA polymerase-II phosphorylation/dephosphorylation
Child terms with annotated genes: RNA biosynthesis > RNA polymerase II-dependent transcription > RNA polymerase-II phosphorylation/dephosphorylation > CTDK-I protein kinase complex > T-class cyclin regulatory component (1)
